MapMan bin: Protein homeostasis > protein quality control > smallHsp holdase chaperone activities > class-C-I protein
Species: Allium sativum
Database: MapMan bin assignment (PLAZA 5.0)
Identifier: 19.1.8.1
Parent bin: Protein homeostasis > protein quality control > smallHsp holdase chaperone activities

Genes assigned to this bin (53):
Asa3G01355, Asa1G03670, Asa0G01443, Asa0G02746, Asa6G04534, Asa0G04881, Asa0G02962, Asa4G05412, Asa0G05708, Asa0G05281, Asa3G01354, Asa5G03263, Asa0G01290, Asa0G04883, Asa4G04549, Asa4G04555, Asa0G01442, Asa0G01291, Asa0G01441, Asa4G04550, Asa4G04545, Asa3G05028, Asa0G00606, Asa5G03265, Asa3G01358,
Asa0G00605, Asa3G02930, Asa0G01440, Asa3G05030, Asa6G05102, Asa0G00144, Asa3G05026, Asa4G04543, Asa6G05713, Asa6G02013, Asa6G02065, Asa4G04541, Asa3G01343, Asa6G05099, Asa3G01357, Asa0G00602, Asa0G04879, Asa4G04540, Asa4G04542, Asa6G05100, Asa4G04310, Asa3G05031, Asa4G04295, Asa4G04292, Asa5G03264,
Asa6G04532, Asa3G05032, Asa6G05101
